A KEGG organism pathway
Organism: Desulfolutivibrio sulfoxidireducens (Prokaryotes > Bacteria > Thermodesulfobacteriota > Desulfolutivibrio)
Projected from a reference pathway through KEGG orthologs, so not all of it need apply to this organism.

## Reaction sequence 1
Step 1: L-Serine <=> O-Acetyl-L-serine. L-Serine + Acetyl-CoA <=> O-Acetyl-L-serine + CoA (R00586, EC 2.3.1.30). Catalysed by serine O-acetyltransferase: GD604_06570.
Step 2: O-Acetyl-L-serine + Hydrogen sulfide => L-Cysteine. O-Acetyl-L-serine + Hydrogen sulfide <=> L-Cysteine + Acetate (R00897, EC 2.5.1.47). Catalysed by cysteine synthase: cysK (GD604_06565).

## Reaction sequence 2 (genes listed for only part of it)
Step 1: L-Aspartate => 4-Phospho-L-aspartate. ATP + L-Aspartate <=> ADP + 4-Phospho-L-aspartate (R00480, EC 2.7.2.4). Catalysed by aspartate kinase: GD604_04930.
Step 2: 4-Phospho-L-aspartate => L-Aspartate 4-semialdehyde. L-Aspartate 4-semialdehyde + Orthophosphate + NADP+ <=> 4-Phospho-L-aspartate + NADPH + H+ (R02291, EC 1.2.1.11). Catalysed by aspartate-semialdehyde dehydrogenase: GD604_11040.
Step 3: L-Aspartate 4-semialdehyde <=> L-Homoserine. L-Homoserine + NAD+ <=> L-Aspartate 4-semialdehyde + NADH + H+ (R01773, EC 1.1.1.3). Catalysed by homoserine dehydrogenase: GD604_10095. Alternatively: L-Homoserine + NADP+ <=> L-Aspartate 4-semialdehyde + NADPH + H+ (R01775, EC 1.1.1.3). Catalysed by homoserine dehydrogenase: GD604_10095.
Step 4: L-Homoserine <=> O-Succinyl-L-homoserine. Succinyl-CoA + L-Homoserine <=> CoA + O-Succinyl-L-homoserine (R01777, EC 2.3.1.46). Catalysed by homoserine O-acetyltransferase/O-succinyltransferase: GD604_03805.
Step 5: O-Succinyl-L-homoserine => L-Cystathionine. Reaction R03260. No gene is listed for this step.
Step 6: From the product of step 3: L-Homoserine => O-Phospho-L-homoserine. Reaction R01771. No gene is listed for this step.
Step 7: O-Phospho-L-homoserine => L-Cystathionine. Reaction R13363. No gene is listed for this step.
Step 8: L-Cystathionine => L-Homocysteine. L-Cystathionine + H2O <=> L-Homocysteine + Ammonia + Pyruvate (R01286, EC 4.4.1.13). Catalysed by cysteine-S-conjugate beta-lyase: GD604_01685.
Step 9: L-Homocysteine => L-Methionine. 5-Methyltetrahydrofolate + L-Homocysteine <=> Tetrahydrofolate + L-Methionine (R00946, EC 2.1.1.13). Catalysed by 5-methyltetrahydrofolate--homocysteine methyltransferase: GD604_12760. Alternatively: 5-Methyltetrahydropteroyltri-L-glutamate + L-Homocysteine <=> Tetrahydropteroyltri-L-glutamate + L-Methionine (R04405, EC 2.1.1.14). Catalysed by 5-methyltetrahydropteroyltriglutamate--homocysteine methyltransferase: metE (GD604_11985).

## Reaction sequence 3 (genes listed for only part of it)
Step 1: L-Methionine => S-Adenosyl-L-methionine. Orthophosphate + Diphosphate + S-Adenosyl-L-methionine <=> ATP + L-Methionine + H2O (R00177, EC 2.5.1.6). Catalysed by S-adenosylmethionine synthetase: GD604_17855.
Step 2: S-Adenosyl-L-methionine => S-Adenosyl-L-homocysteine. S-Adenosyl-L-methionine + DNA cytosine <=> S-Adenosyl-L-homocysteine + 5-Methylcytosine in DNA (R04858, EC 2.1.1.37). Catalysed by DNA (cytosine-5)-methyltransferase 1: GD604_15895.
Step 3: S-Adenosyl-L-homocysteine => L-Homocysteine. S-Adenosyl-L-homocysteine + H2O <=> Adenosine + L-Homocysteine (R00192, EC 3.13.2.1). Catalysed by adenosylhomocysteinase: GD604_17850.
Step 4: L-Serine + L-Homocysteine => L-Cystathionine. Reaction R01290. No gene is listed for this step.

## Further reactions
  5'-Methylthioadenosine => S-Methyl-5-thio-D-ribose 1-phosphate. 5'-Methylthioadenosine + Orthophosphate <=> Adenine + S-Methyl-5-thio-D-ribose 1-phosphate (R01402, EC 2.4.2.28). Catalysed by 5'-methylthioadenosine phosphorylase: mtnP (GD604_04905); purine-nucleoside/S-methyl-5'-thioadenosine phosphorylase / adenosine deaminase: GD604_12670.
  S-Methyl-5-thio-D-ribose 1-phosphate <=> S-Methyl-5-thio-D-ribulose 1-phosphate (R04420, EC 5.3.1.23). Catalysed by methylthioribose-1-phosphate isomerase: mtnA (GD604_13100).
  Methanethiol => L-Methionine. O-Acetyl-L-homoserine + Methanethiol <=> L-Methionine + Acetate (R00651, EC 2.5.1.49). Catalysed by O-acetylhomoserine (thiol)-lyase: GD604_17300.
  5'-Methylthioadenosine => 5'-S-Methyl-5'-thioinosine. 5'-Methylthioadenosine + H2O <=> 5'-S-Methyl-5'-thioinosine + Ammonia (R09660, EC 3.5.4.31). Catalysed by 5-methylthioadenosine/S-adenosylhomocysteine deaminase: GD604_04895.
  L-Aspartate 4-semialdehyde => L-Homocysteine. Hydrogen sulfide + L-Aspartate 4-semialdehyde + 2 Reduced ferredoxin + 2 H+ <=> L-Homocysteine + H2O + 2 Oxidized ferredoxin (R12505, EC 2.8.1.16). Catalysed by L-aspartate semialdehyde sulfurtransferase: GD604_18225; L-aspartate semialdehyde sulfurtransferase ferredoxin: GD604_10330.
  S-Inosyl-L-homocysteine => S-Adenosyl-L-homocysteine. S-Adenosyl-L-homocysteine + H2O <=> S-Inosyl-L-homocysteine + Ammonia (R00193, EC 3.5.4.28). Catalysed by 5-methylthioadenosine/S-adenosylhomocysteine deaminase: GD604_04895.
  L-Homoserine => O-Acetyl-L-homoserine. Acetyl-CoA + L-Homoserine <=> CoA + O-Acetyl-L-homoserine (R01776, EC 2.3.1.31). Catalysed by homoserine O-acetyltransferase/O-succinyltransferase: GD604_03805.
  O-Acetyl-L-homoserine => L-Homocysteine. O-Acetyl-L-homoserine + Hydrogen sulfide <=> L-Homocysteine + Acetate (R01287, EC 2.5.1.49). Catalysed by O-acetylhomoserine (thiol)-lyase: GD604_17300.
  O-Acetyl-L-homoserine => L-Homocysteine. O-Acetyl-L-homoserine + Thiosulfate + Thioredoxin + H+ <=> L-Homocysteine + Sulfite + Thioredoxin disulfide + Acetate (R02026). Catalysed by O-acetylhomoserine (thiol)-lyase: GD604_17300.
  2-Oxobutanoate <=> (S)-2-Aminobutanoate. (S)-2-Aminobutanoate + 2-Oxoglutarate <=> 2-Oxobutanoate + L-Glutamate (R10991, EC 2.6.1.42). Catalysed by branched-chain amino acid aminotransferase: GD604_11695.
  L-Cysteine <=> Pyruvate. L-Cysteine + H2O <=> Hydrogen sulfide + Pyruvate + Ammonia (R00782, EC 4.4.1.13). Catalysed by cysteine-S-conjugate beta-lyase: GD604_01685.
  3-Sulfino-L-alanine => 3-Sulfinylpyruvate. 3-Sulfino-L-alanine + 2-Oxoglutarate <=> 3-Sulfinylpyruvate + L-Glutamate (R02619, EC 2.6.1.1). Catalysed by aspartate aminotransferase: GD604_00560; aspartate aminotransferase: GD604_13665.
  L-Cysteine <=> Mercaptopyruvate. L-Cysteine + 2-Oxoglutarate <=> Mercaptopyruvate + Glutamate (R00896, EC 2.6.1.1). Catalysed by aspartate aminotransferase: GD604_00560; aspartate aminotransferase: GD604_13665.
  L-Cysteate <=> 3-Sulfopyruvate. L-Cysteate + 2-Oxoglutarate <=> 3-Sulfopyruvate + L-Glutamate (R02433, EC 2.6.1.1). Catalysed by aspartate aminotransferase: GD604_00560; aspartate aminotransferase: GD604_13665.
  L-Cystine => Thiocysteine. L-Cystine + H2O <=> Pyruvate + Ammonia + Thiocysteine (R02408, EC 4.4.1.13). Catalysed by cysteine-S-conjugate beta-lyase: GD604_01685.
  3-Phosphonooxypyruvate <=> 3-Phospho-D-glycerate. 3-Phospho-D-glycerate + NAD+ <=> 3-Phosphonooxypyruvate + NADH + H+ (R01513, EC 1.1.1.95). Catalysed by D-3-phosphoglycerate dehydrogenase / 2-oxoglutarate reductase: GD604_03535, GD604_04355.
  O-Phospho-L-serine => L-Cysteine. O-Phospho-L-serine + Hydrogen sulfide <=> L-Cysteine + Orthophosphate (R07274, EC 2.5.1.47). Catalysed by cysteine synthase: cysK.

Name of this pathway: Cysteine and methionine metabolism - Desulfolutivibrio sulfoxidireducens
KEGG pathway dsx00270
Class: Metabolism > Amino acid metabolism

Cysteine and methionine are sulfur-containing amino acids. Cysteine is synthesized from serine through different pathways in different organism groups. In bacteria and plants, cysteine is converted from serine (via acetylserine) by transfer of hydrogen sulfide. In animals, methionine-derived homocysteine is used as sulfur source and its condensation product with serine (cystathionine) is converted to cysteine. Cysteine is metabolized to pyruvate in multiple routes. Methionine is an essential amino acid, which animals cannot synthesize. In bacteria and plants, methionine is synthesized from aspartate. S-Adenosylmethionine (SAM), synthesized from methionine and ATP, is a methyl group donor in many important transfer reactions including DNA methylation for regulation of gene expression. SAM may also be used to regenerate methionine in the methionine salvage pathway.

## Modules complete in this genome
  Cysteine biosynthesis, serine => cysteine (M00021)
